# Protein biosynthesis > ribosome biogenesis > small ribosomal subunit (SSU) > SSU processome > pre-40S ribosomal subunit nuclear assembly > UtpB module > assembly factor (UTP6)

Organism: Brassica rapa
Source: MapMan bin assignment (PLAZA 5.0)

Genes assigned to this bin (1):
- BraA08t33979Z

Identifier: 17.1.3.2.1.3.6
Parent bin: Protein biosynthesis > ribosome biogenesis > small ribosomal subunit (SSU) > SSU processome > pre-40S ribosomal subunit nuclear assembly > UtpB module
